# Lipid metabolism > galactolipid and sulfolipid biosynthesis > plastidial UDP-glucose pyrophosphorylase

Organism: Ananas comosus
Source: MapMan bin assignment (PLAZA 5.0)

Genes assigned to this bin (1):
- Aco007065

Identifier: 5.3.5
Parent bin: Lipid metabolism > galactolipid and sulfolipid biosynthesis
